MapMan bin: Protein degradation > peptide tagging > Small-Ubiquitin-like-Modifier (SUMO)-anchor modification (sumoylation) > SUMO conjugation E2 enzyme (SCE1)
Species: Galdieria sulphuraria
Database: MapMan bin assignment (Mercator4 X4, Ensembl Plants 39)
Identifier: 19.4.2.4
Parent bin: Protein degradation > peptide tagging > Small-Ubiquitin-like-Modifier (SUMO)-anchor modification (sumoylation)

Genes assigned to this bin (1):
- Gasu_35530 (ubiquitin-conjugating enzyme E2)
